Organism: Marchantia polymorpha
Source: MapMan bin assignment (MapMan store resource 538)

4-epimerase (5):
mapoly0072s0071 mapoly0051s0058 mapoly0027s0071 mapoly0068s0025 mapoly0072s0070

Salvage (1):
mapoly0128s0021

MapMan bin: Carbohydrate metabolism > nucleotide sugar biosynthesis > UDP-D-galacturonic acid biosynthesis
Identifier: 3.13.4
Parent bin: Carbohydrate metabolism > nucleotide sugar biosynthesis
Child terms with annotated genes: Carbohydrate metabolism > nucleotide sugar biosynthesis > UDP-D-galacturonic acid biosynthesis > UDP-D-glucuronic acid 4-epimerase (5); Carbohydrate metabolism > nucleotide sugar biosynthesis > UDP-D-galacturonic acid biosynthesis > salvage biosynthesis (1)
